# Cell cycle organisation > mitosis and meiosis > meiotic recombination > DNA strand exchange > RPA presynaptic filament assembly factor complex

Organism: Secale cereale
Source: MapMan bin assignment (PLAZA 5.0)

Cell cycle organisation > mitosis and meiosis > meiotic recombination > DNA strand exchange > RPA presynaptic filament assembly factor complex > component RPA2 (8):
GWHGASIY040764, GWHGASIY016687, GWHGASIY006551, GWHGASIY032246, GWHGASIY017652, GWHGASIY006077, GWHGASIY017635, GWHGASIY042703

Cell cycle organisation > mitosis and meiosis > meiotic recombination > DNA strand exchange > RPA presynaptic filament assembly factor complex > component RPA3 (2):
- GWHGASIY014652
- GWHGASIY014713

Identifier: 13.3.5.4.4
Parent bin: Cell cycle organisation > mitosis and meiosis > meiotic recombination > DNA strand exchange
Child terms with annotated genes: Cell cycle organisation > mitosis and meiosis > meiotic recombination > DNA strand exchange > RPA presynaptic filament assembly factor complex > component RPA2 (8); Cell cycle organisation > mitosis and meiosis > meiotic recombination > DNA strand exchange > RPA presynaptic filament assembly factor complex > component RPA3 (2)
